RNA biosynthesis > RNA polymerase II-dependent transcription > transcription co-activation > MEDIATOR complex > tail module > component MED16
Fragaria vesca, MapMan bin assignment (PLAZA 5.0)

Identifier: 15.3.4.4.3.6
Parent bin: RNA biosynthesis > RNA polymerase II-dependent transcription > transcription co-activation > MEDIATOR complex > tail module

Genes assigned to this bin (1):
- FvH4_3g04860
